Organism: Chordicoccus furentiruminis MP1D12, genome GCF_019355395.1 (Clostridia); 3 of 8 orthologous groups of one pathway present.

- Rpe, Ribulose-5-phosphate 3-epimerase (COG0036; EC 5.1.3.1): G4C92_RS12925 (WP_274940243.1, 230 aa), G4C92_RS14080 (WP_274940449.1, 223 aa)
  D-ribulose 5-phosphate = D-xylulose 5-phosphate
- RpiB, Ribose 5-phosphate isomerase B (COG0698; EC 5.3.1.6): G4C92_RS09485 (WP_274939623.1, 155 aa)
  aldehydo-D-ribose 5-phosphate = D-ribulose 5-phosphate
- TalB, Transaldolase (COG0176; EC 2.2.1.2): G4C92_RS08595 (WP_274939456.1, 225 aa)
  D-sedoheptulose 7-phosphate + D-glyceraldehyde 3-phosphate = D-erythrose 4-phosphate + beta-D-fructose 6-phosphate
Not found in this genome: Zwf (COG0364), Pgl (COG0363), Gnd (COG0362), RpiA (COG0120), TktA (COG0021)

Pathway or system: Pentose phosphate pathway.
